# RNA degradation - Apteryx mantelli mantelli (North Island brown kiwi)
KEGG pathway aam03018
Organism: Apteryx mantelli mantelli (North Island brown kiwi) (Eukaryotes > Animals > Birds > Palaeognathae)
The steps and any description are KEGG's general ones. This genome's genes are matched to them by orthology.
Class: Genetic Information Processing > Folding, sorting and degradation

Interactions and regulation (reference wiring, genes placed by orthology)
Key: -> activation, -| inhibition, => induced expression, =| repressed expression, --- binding, -+- dissociation, ..> indirect effect, -/- lost interaction, ... state change.
PAN2 --- PAN3
PABPC1L/PABPC1/PABPC4 --- BTG2 group (BTG2, TOB2, BTG1, BTG4, TOB1)
PABPC1L/PABPC1/PABPC4 -> PAN3 (binding/association)
PABPC1L/PABPC1/PABPC4 -> CNOT7/CNOT8

Genes
DCPS (106498500): decapping enzyme, scavenger [K12584; EC 3.6.1.59]
EXOSC1 (106492538): exosome component 1 [K07573]
EXOSC2 (106486068): exosome component 2 [K03679]
EXOSC3 (106493387): exosome component 3 [K03681]
EXOSC8 (106500419): exosome component 8 [K12586]
EXOSC7 (106491241): exosome component 7 [K12589]
EXOSC4 (106484834): exosome component 4 [K11600]
EXOSC9 (106492063): exosome component 9 [K03678]
DIS3 (106491688): DIS3 homolog, exosome endoribonuclease and 3'-5' exoribonuclease [K12585; EC 3.1.13.-]
EXOSC10 (106482445): exosome component 10 [K12591; EC 3.1.13.-]
C1D (106500148): C1D nuclear receptor corepressor [K12592]
MPHOSPH6 (106483351): M-phase phosphoprotein 6 [K12593]
DIS3L (106487665): DIS3 like exosome 3'-5' exoribonuclease [K18681; EC 3.1.13.-]
PAPD5 (106483204): poly(A) RNA polymerase D5, non-canonical [K03514; EC 2.7.7.19]
PAPD7 (106492665): poly(A) RNA polymerase D7, non-canonical [K03514; EC 2.7.7.19]
ZCCHC7 (106487476): zinc finger CCHC-type containing 7 [K12597]
106486988: tetratricopeptide repeat protein 37-like [K12600]
106495391: tetratricopeptide repeat protein 37-like [K12600]
WDR61 (106496466): WD repeat domain 61 [K12602]
CNOT6 (106493462): CCR4-NOT transcription complex subunit 6 [K12603; EC 3.1.13.4]
CNOT6L (106492108): CCR4-NOT transcription complex subunit 6 like [K12603; EC 3.1.13.4]
CNOT1 (106489393): CCR4-NOT transcription complex subunit 1 [K12604]
CNOT2 (106488711): CCR4-NOT transcription complex subunit 2 [K12605]
CNOT4 (106488752): CCR4-NOT transcription complex subunit 4 [K10643; EC 2.3.2.27]
CNOT7 (106490148): CCR4-NOT transcription complex subunit 7 [K12581]
CNOT8 (106493644): CCR4-NOT transcription complex subunit 8 [K12581]
CNOT9 (106499066): CCR4-NOT transcription complex subunit 9 [K12606]
CNOT10 (106491154): CCR4-NOT transcription complex subunit 10 [K12607]
DHX36 (106497041): DEAH-box helicase 36 [K14442; EC 5.6.2.6]
PARN (106482599): poly(A)-specific ribonuclease [K01148; EC 3.1.13.4]
PNLDC1 (106486820): PARN like, ribonuclease domain containing 1 [K01148; EC 3.1.13.4]
BTG2 (106483940): BTG anti-proliferation factor 2 [K14443]
TOB2 (106488437): transducer of ERBB2, 2 [K14443]
BTG1 (106488180): BTG anti-proliferation factor 1 [K14443]
BTG4 (106495961): BTG anti-proliferation factor 4 [K14443]
TOB1 (106485150): transducer of ERBB2, 1 [K14443]
PABPC1L (106500129): poly(A) binding protein cytoplasmic 1 like [K13126]
PABPC1 (106483896): poly(A) binding protein cytoplasmic 1 [K13126]
PABPC4 (106493333): poly(A) binding protein cytoplasmic 4 [K13126]
PAN2 (106482113): PAN2 poly(A) specific ribonuclease subunit [K12571; EC 3.1.13.4]
PAN3 (106500392): PAN3 poly(A) specific ribonuclease subunit [K12572]
DCP1A (106488639): decapping mRNA 1A [K12610; EC 3.-.-.-]
DCP1B (106488365): decapping mRNA 1B [K12611; EC 3.-.-.-]
DCP2 (106494088): decapping mRNA 2 [K12613; EC 3.6.1.62]
DDX6 (106485197): DEAD-box helicase 6 [K12614; EC 5.6.2.7]
EDC3 (106497769): enhancer of mRNA decapping 3 [K12615]
EDC4 (106484509): enhancer of mRNA decapping 4 [K12616]
PATL1 (106495072): PAT1 homolog 1, processing body mRNA decay factor [K12617]
XRN1 (106485908): 5'-3' exoribonuclease 1 [K12618; EC 3.1.13.-]
XRN2 (106499579): 5'-3' exoribonuclease 2 [K12619; EC 3.1.13.-]
LSM1 (106492976): LSM1 homolog, mRNA degradation associated [K12620]
LSM2 (106491403): LSM2 homolog, U6 small nuclear RNA and mRNA degradation associated [K12621]
LSM3 (106498978): LSM3 homolog, U6 small nuclear RNA and mRNA degradation associated [K12622]
LSM4 (106495586): LSM4 homolog, U6 small nuclear RNA and mRNA degradation associated [K12623]
LSM5 (106489058): LSM5 homolog, U6 small nuclear RNA and mRNA degradation associated [K12624]
LSM6 (106491887): LSM6 homolog, U6 small nuclear RNA and mRNA degradation associated [K12625]
LSM7 (106497708): LSM7 homolog, U6 small nuclear RNA and mRNA degradation associated [K12626]
LSM8 (106488899): LSM8 homolog, U6 small nuclear RNA associated [K12627]
ENO2 (106497211): enolase 2 [K01689; EC 4.2.1.11]
ENO1 (106482746): enolase 1 [K01689; EC 4.2.1.11]
PNPT1 (106490473): polyribonucleotide nucleotidyltransferase 1 [K00962; EC 2.7.7.8]
106491477: ATP-dependent 6-phosphofructokinase, muscle type-like [K00850; EC 2.7.1.11]
PFKP (106489973): phosphofructokinase, platelet [K00850; EC 2.7.1.11]
PFKL (106493717): phosphofructokinase, liver type [K00850; EC 2.7.1.11]
HSPA9 (106488071): heat shock protein family A (Hsp70) member 9 [K04043]
HSPD1 (106492364): heat shock protein family D (Hsp60) member 1 [K04077; EC 5.6.1.7]
